One subsystem of Chlorella Ohadii GEM (fayazsoleymani/c_ohadii_GEM), a genome-scale metabolic model of Chlorella ohadii: 7 reactions and 11 genes.

reaction | equation | compartment | EC | gene rule | PMID
acetyl-CoA carboxylase;biotin carboxylase;acetyl/propionyl-coa carboxylase alpha chain;acetyl-CoA carboxyltransferase;acetyl CoA carboxytransferase;acetyl-CoA carboxytransferase | carboxybiotin-L-lysine-in-BCCP-dimers + acetyl-CoA → biotin-L-lysine-in-BCCP-dimers + malonyl-CoA | chloroplast | 2.1.3.15 | KAI7838526.1 | -
malonic semialdehyde reductase;malonate semialdehyde reductase;3-hydroxypropionate:NADP+ oxidoreductase | H+ + NADPH + 3-oxopropanoate → NADP+ + 3-hydroxypropanoate | chloroplast | 1.1.1.298 | KAI7841898.1 | -
beta-carbonic anhydrase;carbonate dehydratase | CO2 + H2O → H+ + hydrogencarbonate | cytoplasm | 4.2.1.1 | KAI7838875.1 or KAI7839446.1 or KAI7846013.1 or KAI7846014.1 | -
biotin carboxylase | ATP + hydrogencarbonate + biotin-L-lysine-in-BCCP-dimers → phosphate + H+ + ADP + carboxybiotin-L-lysine-in-BCCP-dimers | cytoplasm | 6.3.4.14 | KAI7841628.1 | -
methylmalonyl-CoA epimerase;DL-methylmalonyl-CoA racemase;methylmalonyl CoA epimerase | L-methylmalonyl-CoA → (S)-methylmalonyl-CoA | mitochondrion | 5.1.99.1 | KAI7838542.1 | - Closed in the default model.
methylmalonyl-CoA mutase | L-methylmalonyl-CoA → succinyl-CoA | mitochondrion | 5.4.99.2 | KAI7837599.1 | - Closed in the default model.
propionyl CoA carboxylase;propionyl-CoA carboxylase_mitochondrion | ATP + hydrogencarbonate + propanoyl-CoA → ADP + (S)-methylmalonyl-CoA + H+ + phosphate | mitochondrion | 6.4.1.3 | KAI7841351.1 and KAI7845174.1 | - Closed in the default model.

Genes: KAI7838526.1, KAI7841628.1, KAI7841898.1, KAI7838875.1, KAI7839446.1, KAI7846013.1, KAI7846014.1, KAI7838542.1, KAI7837599.1, KAI7841351.1, KAI7845174.1

Subsystem: 3-hydroxypropanoate cycle